# Butanoate metabolism - Campylobacter californiensis
KEGG pathway ccaq00650
Organism: Campylobacter californiensis (Prokaryotes > Bacteria > Campylobacterota > Campylobacter)
Genes are placed on KEGG's reference pathway by orthology. The organism may not use every step.
Class: Metabolism > Carbohydrate metabolism

Reactions:
Succinate <=> Fumarate. Quinone + Succinate <=> Hydroquinone + Fumarate (R02164, EC 1.3.5.1). Catalysed by succinate dehydrogenase iron-sulfur subunit: mfrB1 (CCAL_0389), mfrB2 (CCAL_1405); succinate dehydrogenase cytochrome b subunit: mfrE1 (CCAL_0388), mfrE2 (CCAL_1404); succinate dehydrogenase iron-sulfur subunit: frdB (CCAL_1400); succinate dehydrogenase subunit C: frdC (CCAL_1398).
Pyruvate => (S)-2-Acetolactate. (S)-2-Acetolactate + CO2 <=> 2 Pyruvate (R00226, EC 2.2.1.6). Catalysed by acetolactate synthase I/II/III large subunit: ilvI (CCAL_0813); acetolactate synthase I/III small subunit: ilvH (CCAL_0814).
Pyruvate => Acetyl-CoA. 2 Reduced ferredoxin + Acetyl-CoA + CO2 + 2 H+ <=> 2 Oxidized ferredoxin + Pyruvate + CoA (R01196, EC 1.2.7.1, 1.2.7.11). Catalysed by 2-oxoglutarate/2-oxoacid ferredoxin oxidoreductase subunit alpha: oorA (CCAL_0887); 2-oxoglutarate/2-oxoacid ferredoxin oxidoreductase subunit beta: oorB (CCAL_0888); pyruvate-ferredoxin/flavodoxin oxidoreductase: por (CCAL_0225).
Glutaconyl-1-CoA => Crotonoyl-CoA. Glutaconyl-1-CoA <=> Crotonoyl-CoA + CO2 (R03028, EC 1.3.8.6, 7.2.4.5). Catalysed by carboxybiotin decarboxylase: oadB (CCAL_0502).
